TRNA-queuosine biosynthesis in Seonamhaeicola maritimus

Class: tRNA modification. Proteins placed by automatic annotation (unreviewed entries).

Member: tRNA-guanosine(34) preQ1 transglycosylase (EC 2.4.2.29). Genes: tgt (FUA22_17155, A0A5C7GEB7)
  7-aminomethyl-7-carbaguanine + guanosine(34) in tRNA = 7-aminomethyl-7-carbaguanosine(34) in tRNA + guanine [RHEA:24104]
Member: S-adenosylmethionine:tRNA ribosyltransferase-isomerase (EC 2.4.99.17). Genes: queA (FUA22_01365, A0A5C7GJW0)
  7-aminomethyl-7-carbaguanosine(34) in tRNA + S-adenosyl-L-methionine = epoxyqueuosine(34) in tRNA + adenine + L-methionine + 2 H(+) [RHEA:32155]
Member: epoxyqueuosine reductase (EC 1.17.99.6). Genes: queG (FUA22_13090, A0A5C7GIT0)
  epoxyqueuosine(34) in tRNA + AH2 = queuosine(34) in tRNA + A + H2O [RHEA:32159]
